Organism: Melghirimyces thermohalophilus. Proteins placed by automatic annotation (unreviewed entries).

Sub-pathway: L-alanine and anthranilate from L-kynurenine
Step 1 of 1: kynureninase (EC 3.7.1.3). Genes: kynU (SAMN04488112_103101, A0A1G6IY96)
  3-hydroxy-L-kynurenine + H2O = 3-hydroxyanthranilate + L-alanine + H(+) [RHEA:25143]
  L-kynurenine + H2O = anthranilate + L-alanine + H(+) [RHEA:16813]

Pathway: L-kynurenine degradation (amino-acid degradation) in Melghirimyces thermohalophilus.
